# O-Antigen nucleotide sugar biosynthesis - Arthrobacter citreus
KEGG pathway acit00541
Organism: Arthrobacter citreus (Prokaryotes > Bacteria > Actinomycetota > Arthrobacter)
Genes are placed on KEGG's reference pathway by orthology. The organism may not use every step.
Class: Metabolism > Glycan biosynthesis and metabolism

## dTDP-L-Rha biosynthesis, Glc-1P => dTDP-L-Rha (module M00793, complete in this genome)
(1) D-Glucose 1-phosphate => dTDP-glucose. dTTP + D-Glucose 1-phosphate <=> Diphosphate + dTDP-glucose (R02328, EC 2.7.7.24). Catalysed by glucose-1-phosphate thymidylyltransferase: rfbA (HPK19_20680).
(2) dTDP-glucose => dTDP-4-oxo-6-deoxy-D-glucose. dTDP-glucose <=> dTDP-4-oxo-6-deoxy-D-glucose + H2O (R06513, EC 4.2.1.46). Catalysed by dTDP-glucose 4,6-dehydratase: rfbB (HPK19_20695).
(3) dTDP-4-oxo-6-deoxy-D-glucose <=> dTDP-4-dehydro-beta-L-rhamnose (R06514, EC 5.1.3.13). Catalysed by dTDP-4-dehydrorhamnose 3,5-epimerase: rfbC (HPK19_20685).
(4) dTDP-4-dehydro-beta-L-rhamnose => dTDP-L-rhamnose. dTDP-L-rhamnose + NADP+ <=> dTDP-4-dehydro-beta-L-rhamnose + NADPH + H+ (R02777, EC 1.1.1.133). Catalysed by dTDP-4-dehydrorhamnose reductase: rfbD (HPK19_20690), HPK19_23095.

## UDP-ManNAcA biosynthesis, UDP-GlcNAc => UDP-ManNAcA (module M01014, complete in this genome)
(1) UDP-N-acetyl-alpha-D-glucosamine <=> UDP-N-acetyl-D-mannosamine (R00420, EC 5.1.3.14). Catalysed by UDP-N-acetylglucosamine 2-epimerase (non-hydrolysing): wecB (HPK19_20725).
(2) UDP-N-acetyl-D-mannosamine => UDP-N-acetyl-D-mannosaminouronate. UDP-N-acetyl-D-mannosamine + 2 NAD+ + H2O <=> UDP-N-acetyl-D-mannosaminouronate + 2 NADH + 2 H+ (R03317, EC 1.1.1.336). Catalysed by UDP-N-acetyl-D-mannosaminuronic acid dehydrogenase: HPK19_20775.

## Further reactions
UDP-N-acetyl-alpha-D-glucosamine => UDP-2-acetamido-4-dehydro-2,6-dideoxyglucose. UDP-N-acetyl-alpha-D-glucosamine <=> UDP-2-acetamido-4-dehydro-2,6-dideoxyglucose + H2O (R10266, EC 4.2.1.135). Catalysed by UDP-N-acetylglucosamine 4,6-dehydratase: HPK19_16715.
UDP-glucose => UDP-glucuronate. UDP-glucose + H2O + 2 NAD+ <=> UDP-glucuronate + 2 NADH + 2 H+ (R00286, EC 1.1.1.22). Catalysed by UDPglucose 6-dehydrogenase: HPK19_10950, HPK19_11535, HPK19_16815, HPK19_20670.
UDP-2,4-bis(acetamido)-2,4,6-trideoxy-beta-L-altropyranose => 2,4-Bis(acetamido)-2,4,6-trideoxy-beta-L-altropyranose. UDP-2,4-bis(acetamido)-2,4,6-trideoxy-beta-L-altropyranose + H2O <=> 2,4-Bis(acetamido)-2,4,6-trideoxy-beta-L-altropyranose + UDP (R09834, EC 3.6.1.57). Catalysed by UDP-2,4-diacetamido-2,4,6-trideoxy-beta-L-altropyranose hydrolase: pseG (HPK19_05680).
UDP-N-acetyl-2-amino-2-deoxy-D-glucuronate => UDP-2-acetamido-2-deoxy-alpha-D-ribo-hex-3-uluronate. UDP-N-acetyl-2-amino-2-deoxy-D-glucuronate + NAD+ <=> UDP-2-acetamido-2-deoxy-alpha-D-ribo-hex-3-uluronate + NADH + H+ (R10140, EC 1.1.1.335). Catalysed by UDP-N-acetyl-2-amino-2-deoxyglucuronate dehydrogenase: HPK19_06430.
3-Deoxy-D-manno-octulosonate => CMP-3-deoxy-D-manno-octulosonate. CTP + 3-Deoxy-D-manno-octulosonate <=> Diphosphate + CMP-3-deoxy-D-manno-octulosonate (R03351, EC 2.7.7.38). Catalysed by 3-deoxy-manno-octulosonate cytidylyltransferase (CMP-KDO synthetase): HPK19_16635.
GDP-4-dehydro-6-deoxy-D-mannose => GDP-4-amino-4,6-dideoxy-alpha-D-mannose. GDP-4-amino-4,6-dideoxy-alpha-D-mannose + 2-Oxoglutarate <=> GDP-4-dehydro-6-deoxy-D-mannose + L-Glutamate (R10460, EC 2.6.1.102). Catalysed by perosamine synthetase: pseC (HPK19_05670).
D-Mannose 1-phosphate <=> GDP-mannose. GTP + D-Mannose 1-phosphate <=> Diphosphate + GDP-mannose (R00885, EC 2.7.7.13). Catalysed by mannose-1-phosphate guanylyltransferase: HPK19_01300.
D-Glucose 1-phosphate <=> UDP-glucose. UTP + D-Glucose 1-phosphate <=> Diphosphate + UDP-glucose (R00289, EC 2.7.7.9). Catalysed by UTP--glucose-1-phosphate uridylyltransferase: galU (HPK19_10955), galU (HPK19_20625), galU (HPK19_20790), galU (HPK19_20955).
N-Acetyl-alpha-D-glucosamine 1-phosphate => UDP-N-acetyl-alpha-D-glucosamine. UTP + N-Acetyl-alpha-D-glucosamine 1-phosphate <=> Diphosphate + UDP-N-acetyl-alpha-D-glucosamine (R00416, EC 2.7.7.23). Catalysed by bifunctional UDP-N-acetylglucosamine pyrophosphorylase / glucosamine-1-phosphate N-acetyltransferase: glmU (HPK19_18165).

## Modules complete in this genome
dTDP-L-Rha biosynthesis, Glc-1P => dTDP-L-Rha (M00793)
UDP-ManNAcA biosynthesis, UDP-GlcNAc => UDP-ManNAcA (M01014)
